Protein pupylation in Modestobacter versicolor

Class: Protein modification. Proteins placed by automatic annotation (unreviewed entries).

Other members. Genes: pafA (DMO24_19825, A0A323V4E6)
